# Protein modification > phosphorylation > protein serine/threonine phosphatase superfamily > PPP Fe-Zn-dependent phosphatase families > PP4-class phosphatase complex

Organism: Coffea canephora
Source: MapMan bin assignment (PLAZA 5.0)

Protein modification > phosphorylation > protein serine/threonine phosphatase superfamily > PPP Fe-Zn-dependent phosphatase families > PP4-class phosphatase complex > catalytic component PP4c (1):
- Cc05_g14380

Protein modification > phosphorylation > protein serine/threonine phosphatase superfamily > PPP Fe-Zn-dependent phosphatase families > PP4-class phosphatase complex > regulatory component PP4R2L (1):
Cc02_g00390

Protein modification > phosphorylation > protein serine/threonine phosphatase superfamily > PPP Fe-Zn-dependent phosphatase families > PP4-class phosphatase complex > regulatory component PP4R3 (1):
Cc03_g01010

Identifier: 18.4.25.1.3
Parent bin: Protein modification > phosphorylation > protein serine/threonine phosphatase superfamily > PPP Fe-Zn-dependent phosphatase families
Child terms with annotated genes: Protein modification > phosphorylation > protein serine/threonine phosphatase superfamily > PPP Fe-Zn-dependent phosphatase families > PP4-class phosphatase complex > catalytic component PP4c (1); Protein modification > phosphorylation > protein serine/threonine phosphatase superfamily > PPP Fe-Zn-dependent phosphatase families > PP4-class phosphatase complex > regulatory component PP4R2L (1); Protein modification > phosphorylation > protein serine/threonine phosphatase superfamily > PPP Fe-Zn-dependent phosphatase families > PP4-class phosphatase complex > regulatory component PP4R3 (1)
